Organism: Populus trichocarpa
Source: PlantGSEA

Genes (1):
Potri.008G019800

Gene set: KEGG_RIBONUCLEASE_H2_SUBUNIT_A
ribonuclease H2 subunit A
